Protein modification > phosphorylation > TKL protein kinase superfamily > receptor-like protein kinase (RLCK-VI)
Arabidopsis thaliana, MapMan bin assignment (MapMan store resource 532)

Identifier: 18.4.1.36
Parent bin: Protein modification > phosphorylation > TKL protein kinase superfamily

Genes assigned to this bin (14):
- AT5G35960 (Protein kinase family protein)
- RBK2 (ROP binding protein kinases 2)
- AT4G35030 (Protein kinase superfamily protein)
- AT2G18890 (Protein kinase superfamily protein)
- AT5G63940 (kinase with adenine nucleotide alpha hydrolases-like domain-containing protein)
- AT1G66460 (Protein kinase superfamily protein)
- AT1G21590 (kinase with adenine nucleotide alpha hydrolases-like domain-containing protein)
- AT5G37790 (Protein kinase superfamily protein)
- AT1G77280 (kinase with adenine nucleotide alpha hydrolases-like domain-containing protein)
- AT5G57670 (Protein kinase superfamily protein)
- AT5G65530 (Protein kinase superfamily protein)
- AT5G18910 (Protein kinase superfamily protein)
- RBK1 (ROP binding protein kinases 1)
- AT2G16750 (kinase with adenine nucleotide alpha hydrolases-like domain-containing protein)
